One subsystem of iIN800 (YeastsModels), a genome-scale metabolic model of Saccharomyces cerevisiae S288C: 10 reactions and 10 genes.

- glutamate_C5H9NO4 + oxaloacetate_C4H4O5 <=> 2-oxoglutarate_C5H6O5 + L-aspartate_C4H7NO4 in the mitochondrion. Aspartate aminotransferase, mitochondrial (EC 2.6.1.1), encoded by AAT1 [YKL106W].
- glutamate_C5H9NO4 + pyruvate_C3H4O3 <=> 2-oxoglutarate_C5H6O5 + L-alanine_C3H7NO2 in the mitochondrion. Probable alanine aminotransferase, mitochondrial (EC 2.6.1.2), encoded by ALT1 [YLR089C].
- acetyl-CoA_C23H38N7O17P3S + carnitinium_C7H15NO3 => coenzyme A_C21H36N7O16P3S + O-acetylcarnitine_C9H17NO4 in the cytosol. Carnitine O-acetyltransferase, mitochondrial (EC 2.3.1.7), encoded by CAT2 [YML042W].
- homocysteine_C4H9NO2S + S-adenosyl-L-methionine_C15H22N6O5S => L-methionine_C5H11NO2S + S-adenosyl-L-homocysteine_C14H20N6O5S in the cytosol. Homocysteine S-methyltransferase 1 (EC 2.1.1.10), encoded by MHT1 [YLL062C].
- homocysteine_C4H9NO2S + S-adenosyl-L-methionine_C15H22N6O5S => L-methionine_C5H11NO2S + S-adenosyl-L-homocysteine_C14H20N6O5S in the cytosol. Homocysteine S-methyltransferase 2 (EC 2.1.1.10), encoded by SAM4 [YPL273W].
- coenzyme A_C21H36N7O16P3S + O-acetylcarnitine_C9H17NO4 => acetyl-CoA_C23H38N7O17P3S + carnitinium_C7H15NO3 in the mitochondrion. Putative mitochondrial carnitine O-acetyltransferase (EC 2.3.1.7), encoded by YAT1 [YAR035W].
- L-glutamate_C5H9NO4 + oxaloacetate_C4H4O5 <=> 2-oxoglutarate_C5H6O5 + L-aspartate_C4H7NO4 in the cytosol. Aspartate aminotransferase, cytoplasmic (EC 2.6.1.1), encoded by AAT2 [YLR027C].
- ATP_C10H16N5O13P3 + L-aspartate_C4H7NO4 + L-glutamine_C5H10N2O3 => AMP_C10H14N5O7P + L-asparagine_C4H8N2O3 + L-glutamate_C5H9NO4 + diphosphate_H4O7P2 in the cytosol. Asparagine synthetase [glutamine-hydrolyzing] 1 (EC 6.3.5.4), encoded by ASN1 [YPR145W].
- L-glutamate_C5H9NO4 + pyruvate_C3H4O3 <=> 2-oxoglutarate_C5H6O5 + L-alanine_C3H7NO2 in the cytosol. Probable alanine aminotransferase (EC 2.6.1.2), encoded by ALT2 [YDR111C].
- ATP_C10H16N5O13P3 + L-aspartate_C4H7NO4 + L-glutamine_C5H10N2O3 => AMP_C10H14N5O7P + L-asparagine_C4H8N2O3 + L-glutamate_C5H9NO4 + diphosphate_H4O7P2 in the cytosol. Asparagine synthetase [glutamine-hydrolyzing] 2 (EC 6.3.5.4), encoded by ASN2 [YGR124W].

Subsystem: Alanine and aspartate metabolism